UMP biosynthesis via salvage pathway in Planococcus massiliensis

Class: Pyrimidine metabolism. Proteins placed by automatic annotation (unreviewed entries).

Sub-pathway: UMP from uracil
Step 1 of 1: uracil phosphoribosyltransferase (EC 2.4.2.9). Genes: upp (BN1080_00856, A0A098EKX9)
  UMP + diphosphate = 5-phospho-alpha-D-ribose 1-diphosphate + uracil [RHEA:13017]

Sub-pathway: UMP from uridine
Step 1 of 1: uridine/cytidine kinase (EC 2.7.1.48). Genes: udk (BN1080_01972, A0A098EL58)
  uridine + ATP = UMP + ADP + H(+) [RHEA:16825]
  cytidine + ATP = CMP + ADP + H(+) [RHEA:24674]
